Organism: Arabidopsis thaliana
Source: MapMan bin assignment (Mercator4 X4, Ensembl Plants 39)

Genes assigned to this bin (1):
- CYCJ18 (cyclin J18)

MapMan bin: Cell cycle > regulation > cyclins > CYCJ-type cyclin
Identifier: 13.1.1.10
Parent bin: Cell cycle > regulation > cyclins
